Glycerophospholipid metabolism in Listeria rocourtiae FSL F6 920
Subsystem of EMBL GEMs Listeria rocourtiae FSL F6 920, a genome-scale metabolic model of Listeria rocourtiae FSL F6 920. It holds 89 reactions and 9 genes.
The model file names no subsystems; reactions are grouped by the subsystem or pathway that their identifiers have in BiGG, VMH, KEGG or MetaCyc, so a group may be only a fragment of its pathway.

reaction | equation | compartment | EC | gene rule | PMID
ACPPAT120: Acyl-(acyl carrier protein):phosphate acyltransferase (C12:0) | Dodecanoyl-ACP (n-C12:0ACP) + H+ + Phosphate → Acyl carrier protein + Dodecanoly-phosphate (n-C12:0) | cytosol | - | WP_036069684.1 | -
APG3PAT120: Acyl-phosphate:glycerol-3-phosphate acyltransferase (C12:0) | Dodecanoly-phosphate (n-C12:0) + Glycerol 3-phosphate → 1-dodecanoyl-sn-glycerol 3-phosphate + H+ + Phosphate | cytosol | - | WP_077913310.1 | -
AGPAT120: 1-tetradecanoyl-sn-glycerol 3-phosphate O-acyltransferase (n-C12:0) | 1-dodecanoyl-sn-glycerol 3-phosphate + Dodecanoyl-ACP (n-C12:0ACP) → Acyl carrier protein + 1,2-didodecanoyl-sn-glycerol 3-phosphate | cytosol | 2.3.1.51 | - | -
DASYN120: CDP-diacylglycerol synthetase (n-C12:0) | CTP + H+ + 1,2-didodecanoyl-sn-glycerol 3-phosphate → CDP-1,2-didodecanoylglycerol + Diphosphate | cytosol | 2.7.7.41 | WP_036072435.1 | -
PGSA120: Phosphatidylglycerol synthase (n-C12:0) | CDP-1,2-didodecanoylglycerol + Glycerol 3-phosphate → CMP + H+ + Phosphatidylglycerophosphate (didodecanoyl, n-C12:0) | cytosol | 2.7.8.5 | - | -
PSSA120: Phosphatidylserine syntase (n-C12:0) | CDP-1,2-didodecanoylglycerol + L-Serine → CMP + H+ + Phosphatidylserine (didodecanoyl, n-C12:0) | cytosol | 2.7.8.8 | - | -
PSD120: Phosphatidylserine decarboxylase (n-C12:0) | H+ + Phosphatidylserine (didodecanoyl, n-C12:0) → CO2 + Phosphatidylethanolamine (didodecanoyl, n-C12:0) | cytosol | 4.1.1.65 | - | -
ACPPAT140: Acyl-(acyl carrier protein):phosphate acyltransferase (C14:0) | H+ + Myristoyl-ACP (n-C14:0ACP) + Phosphate → Acyl carrier protein + Tetradecanoyl-phosphate (n-C14:0) | cytosol | - | WP_036069684.1 | -
APG3PAT140: Acyl-phosphate:glycerol-3-phosphate acyltransferase (C14:0) | Glycerol 3-phosphate + Tetradecanoyl-phosphate (n-C14:0) → 1-tetradecanoyl-sn-glycerol 3-phosphate + H+ + Phosphate | cytosol | - | WP_077913310.1 | -
AGPAT140: 1-tetradecanoyl-sn-glycerol 3-phosphate O-acyltransferase (n-C14:0) | 1-tetradecanoyl-sn-glycerol 3-phosphate + Myristoyl-ACP (n-C14:0ACP) → Acyl carrier protein + 1,2-ditetradecanoyl-sn-glycerol 3-phosphate | cytosol | 2.3.1.51 | - | -
DASYN140: CDP-diacylglycerol synthetase (n-C14:0) | CTP + H+ + 1,2-ditetradecanoyl-sn-glycerol 3-phosphate → CDP-1,2-ditetradecanoylglycerol + Diphosphate | cytosol | 2.7.7.41 | WP_036072435.1 | -
PGSA140: Phosphatidylglycerol synthase (n-C14:0) | CDP-1,2-ditetradecanoylglycerol + Glycerol 3-phosphate → CMP + H+ + Phosphatidylglycerophosphate (ditetradecanoyl, n-C14:0) | cytosol | - | - | -
ACPPAT141: Acyl-(acyl carrier protein):phosphate acyltransferase (C14:1) | H+ + Phosphate + Cis-tetradec-7-enoyl-[acyl-carrier protein] (n-C14:1) → Acyl carrier protein + Tetradecanoyl-phosphate (n-C14:1) | cytosol | - | WP_036069684.1 | -
APH141: Acylphosphatase (C14:1) | H2O + Tetradecanoyl-phosphate (n-C14:1) → 2 H+ + Phosphate + Tetradecenoate (n-C14:1) | cytosol | - | WP_036069626.1 | -
2AGPEAT141: 2-acyl-glycerophospho-ethanolamine acyltransferase (n-C14:1) | 2-Acyl-sn-glycero-3-phosphoethanolamine (n-C14:1) + ATP + Tetradecenoate (n-C14:1) → AMP + Phosphatidylethanolamine (ditetradec-7-enoyl, n-C14:1) + Diphosphate | cytosol | - | - | -
ACPPAT160: Acyl-(acyl carrier protein):phosphate acyltransferase (C16:0) | H+ + Palmitoyl-ACP (n-C16:0ACP) + Phosphate → Acyl carrier protein + Hexadecanoyl-phosphate (n-C16:0) | cytosol | - | WP_036069684.1 | -
APG3PAT160: Acyl-phosphate:glycerol-3-phosphate acyltransferase (C16:0) | Glycerol 3-phosphate + Hexadecanoyl-phosphate (n-C16:0) → 1-hexadecanoyl-sn-glycerol 3-phosphate + H+ + Phosphate | cytosol | - | WP_077913310.1 | -
AGPAT160: 1-hexadecanoyl-sn-glycerol 3-phosphate O-acyltransferase (n-C16:0) | 1-hexadecanoyl-sn-glycerol 3-phosphate + Palmitoyl-ACP (n-C16:0ACP) → Acyl carrier protein + 1,2-dihexadecanoyl-sn-glycerol 3-phosphate | cytosol | 2.3.1.51 | - | -
DASYN160: CDP-diacylglycerol synthetase (n-C16:0) | CTP + H+ + 1,2-dihexadecanoyl-sn-glycerol 3-phosphate → CDP-1,2-dihexadecanoylglycerol + Diphosphate | cytosol | 2.7.7.41 | WP_036072435.1 | -
PGSA160: Phosphatidylglycerol synthase (n-C16:0) | CDP-1,2-dihexadecanoylglycerol + Glycerol 3-phosphate → CMP + H+ + Phosphatidylglycerophosphate (dihexadecanoyl, n-C16:0) | cytosol | 2.7.8.5 | - | -
ACPPAT161: Acyl-(acyl carrier protein):phosphate acyltransferase (C16:1) | H+ + Cis-hexadec-9-enoyl-[acyl-carrier protein] (n-C16:1) + Phosphate → Acyl carrier protein + Hexadecanoyl-phosphate (n-C16:1) | cytosol | - | WP_036069684.1 | -
APG3PAT161: Acyl-phosphate:glycerol-3-phosphate acyltransferase (C16:1) | Glycerol 3-phosphate + Hexadecanoyl-phosphate (n-C16:1) → 1-hexadec-9-enoyl-sn-glycerol 3-phosphate + H+ + Phosphate | cytosol | - | WP_077913310.1 | -
AGPAT161: 1-hexadec-7-enoyl-sn-glycerol 3-phosphate O-acyltransferase (n-C16:1) | 1-hexadec-9-enoyl-sn-glycerol 3-phosphate + Cis-hexadec-9-enoyl-[acyl-carrier protein] (n-C16:1) → Acyl carrier protein + 1,2-dihexadec-9-enoyl-sn-glycerol 3-phosphate | cytosol | 2.3.1.51 | - | -
DASYN161: CDP-diacylglycerol synthetase (n-C16:1) | CTP + H+ + 1,2-dihexadec-9-enoyl-sn-glycerol 3-phosphate → CDP-1,2-dihexadec-9-enoylglycerol + Diphosphate | cytosol | 2.7.7.41 | WP_036072435.1 | -
PGSA161: Phosphatidylglycerol synthase (n-C16:1) | CDP-1,2-dihexadec-9-enoylglycerol + Glycerol 3-phosphate → CMP + H+ + Phosphatidylglycerophosphate (dihexadec-9-enoyl, n-C16:1) | cytosol | 2.7.8.5 | - | -
ACPPAT180: Acyl-(acyl carrier protein):phosphate acyltransferase (C18:0) | H+ + Octadecanoyl-ACP (n-C18:0ACP) + Phosphate → Acyl carrier protein + Octadecanoyl-phosphate (n-C18:0) | cytosol | - | WP_036069684.1 | -
APG3PAT180: Acyl-phosphate:glycerol-3-phosphate acyltransferase (C18:0) | Glycerol 3-phosphate + Octadecanoyl-phosphate (n-C18:0) → 1-octadecanoyl-sn-glycerol 3-phosphate + H+ + Phosphate | cytosol | - | WP_077913310.1 | -
AGPAT180: 1-octadecanoyl-sn-glycerol 3-phosphate O-acyltransferase (n-C18:0) | 1-octadecanoyl-sn-glycerol 3-phosphate + Octadecanoyl-ACP (n-C18:0ACP) → Acyl carrier protein + 1,2-dioctadecanoyl-sn-glycerol 3-phosphate | cytosol | 2.3.1.51 | - | -
DASYN180: CDP-diacylglycerol synthetase (n-C18:0) | CTP + H+ + 1,2-dioctadecanoyl-sn-glycerol 3-phosphate → CDP-1,2-dioctadecanoylglycerol + Diphosphate | cytosol | 2.7.7.41 | WP_036072435.1 | -
PGSA180: Phosphatidylglycerol synthase (n-C18:0) | CDP-1,2-dioctadecanoylglycerol + Glycerol 3-phosphate → CMP + H+ + Phosphatidylglycerophosphate (dioctadecanoyl, n-C18:0) | cytosol | 2.7.8.5 | - | -
PSSA180: Phosphatidylserine syntase (n-C18:0) | CDP-1,2-dioctadecanoylglycerol + L-Serine → CMP + H+ + Phosphatidylserine (dioctadecanoyl, n-C18:0) | cytosol | 2.7.8.8 | - | -
PSD180: Phosphatidylserine decarboxylase (n-C18:0) | H+ + Phosphatidylserine (dioctadecanoyl, n-C18:0) → CO2 + Phosphatidylethanolamine (dioctadecanoyl, n-C18:0) | cytosol | 4.1.1.65 | - | -
ACPPAT181: Acyl-(acyl carrier protein):phosphate acyltransferase (C18:1) | H+ + Cis-octadec-11-enoyl-[acyl-carrier protein] (n-C18:1) + Phosphate → Acyl carrier protein + Octadecanoyl-phosphate (n-C18:1) | cytosol | - | WP_036069684.1 | -
APG3PAT181: Acyl-phosphate:glycerol-3-phosphate acyltransferase (C18:1) | Glycerol 3-phosphate + Octadecanoyl-phosphate (n-C18:1) → 1-octadec-11-enoyl-sn-glycerol 3-phosphate + H+ + Phosphate | cytosol | - | WP_077913310.1 | -
AGPAT181: 1-octadec-7-enoyl-sn-glycerol 3-phosphate O-acyltransferase (n-C18:1) | 1-octadec-11-enoyl-sn-glycerol 3-phosphate + Cis-octadec-11-enoyl-[acyl-carrier protein] (n-C18:1) → Acyl carrier protein + 1,2-dioctadec-11-enoyl-sn-glycerol 3-phosphate | cytosol | 2.3.1.51 | - | -
DASYN181: CDP-diacylglycerol synthetase (n-C18:1) | CTP + H+ + 1,2-dioctadec-11-enoyl-sn-glycerol 3-phosphate → CDP-1,2-dioctadec-11-enoylglycerol + Diphosphate | cytosol | 2.7.7.41 | WP_036072435.1 | -
PGSA181: Phosphatidylglycerol synthase (n-C18:1) | CDP-1,2-dioctadec-11-enoylglycerol + Glycerol 3-phosphate → CMP + H+ + Phosphatidylglycerophosphate (dioctadec-11-enoyl, n-C18:1) | cytosol | 2.7.8.5 | - | -
ALR4x: Aldose reductase (acetol) | Acetol + H+ + NADH → (R)-Propane-1,2-diol + NAD+ | cytosol | - | WP_036070825.1 | -
DAGK120: Diacylglycerol kinase (n-C12:0) | 1,2-Diacyl-sn-glycerol (didodecanoyl, n-C12:0) + ATP → ADP + H+ + 1,2-didodecanoyl-sn-glycerol 3-phosphate | cytosol | - | WP_036070248.1 | -
DAGK140: Diacylglycerol kinase (n-C14:0) | 1,2-Diacyl-sn-glycerol (ditetradecanoyl, n-C14:0) + ATP → ADP + H+ + 1,2-ditetradecanoyl-sn-glycerol 3-phosphate | cytosol | - | WP_036070248.1 | -
DAGK160: Diacylglycerol kinase (n-C16:0) | 1,2-Diacyl-sn-glycerol (dihexadecanoyl, n-C16:0) + ATP → ADP + H+ + 1,2-dihexadecanoyl-sn-glycerol 3-phosphate | cytosol | 2.7.1.107 | WP_036070248.1 | -
DAGK161: Diacylglycerol kinase (n-C16:1) | 1,2-Diacyl-sn-glycerol (dihexadec-9-enoyl, n-C16:1) + ATP → ADP + H+ + 1,2-dihexadec-9-enoyl-sn-glycerol 3-phosphate | cytosol | - | WP_036070248.1 | -
DAGK180: Diacylglycerol kinase (n-C18:0) | 1,2-Diacyl-sn-glycerol (dioctadecanoyl, n-C18:0) + ATP → ADP + H+ + 1,2-dioctadecanoyl-sn-glycerol 3-phosphate | cytosol | - | WP_036070248.1 | -
DAGK181: Diacylglycerol kinase (n-C18:1) | 1,2-Diacyl-sn-glycerol (dioctadec-11-enoyl, n-C18:1) + ATP → ADP + H+ + 1,2-dioctadec-11-enoyl-sn-glycerol 3-phosphate | cytosol | - | WP_036070248.1 | -
LPLIPAL2E120: Lysophospholipase L2 (2-acylglycerophosphoethanolamine, n-C12:0) | 2-Acyl-sn-glycero-3-phosphoethanolamine (n-C12:0) + H2O → Dodecanoate (n-C12:0) + Sn-Glycero-3-phosphoethanolamine + H+ | cytosol | - | - | -
GPDDA2: Glycerophosphodiester phosphodiesterase (Glycerophosphoethanolamine) | Sn-Glycero-3-phosphoethanolamine + H2O → Ethanolamine + Glycerol 3-phosphate + H+ | cytosol | 3.1.4.46 | WP_036069520.1 or WP_077913307.1 | -
G3PAT120: Glycerol-3-phosphate acyltransferase (C12:0) | Dodecanoyl-ACP (n-C12:0ACP) + Glycerol 3-phosphate → 1-dodecanoyl-sn-glycerol 3-phosphate + Acyl carrier protein | cytosol | 2.3.1.15 | WP_036069684.1 | -
G3PAT140: Glycerol-3-phosphate acyltransferase (C14:0) | Glycerol 3-phosphate + Myristoyl-ACP (n-C14:0ACP) → 1-tetradecanoyl-sn-glycerol 3-phosphate + Acyl carrier protein | cytosol | 2.3.1.15 | WP_036069684.1 | -
G3PAT160: Glycerol-3-phosphate acyltransferase (C16:0) | Glycerol 3-phosphate + Palmitoyl-ACP (n-C16:0ACP) → 1-hexadecanoyl-sn-glycerol 3-phosphate + Acyl carrier protein | cytosol | 2.3.1.15 | WP_036069684.1 or WP_077913310.1 | -
G3PAT161: Glycerol-3-phosphate acyltransferase (C16:1) | Glycerol 3-phosphate + Cis-hexadec-9-enoyl-[acyl-carrier protein] (n-C16:1) → 1-hexadec-9-enoyl-sn-glycerol 3-phosphate + Acyl carrier protein | cytosol | 2.3.1.15 | WP_036069684.1 or WP_077913310.1 | -
G3PAT180: Glycerol-3-phosphate acyltransferase (C18:0) | Glycerol 3-phosphate + Octadecanoyl-ACP (n-C18:0ACP) → 1-octadecanoyl-sn-glycerol 3-phosphate + Acyl carrier protein | cytosol | 2.3.1.15 | WP_036069684.1 or WP_077913310.1 | -
G3PAT181: Glycerol-3-phosphate acyltransferase (C18:1) | Glycerol 3-phosphate + Cis-octadec-11-enoyl-[acyl-carrier protein] (n-C18:1) → 1-octadec-11-enoyl-sn-glycerol 3-phosphate + Acyl carrier protein | cytosol | 2.3.1.15 | WP_036069684.1 or WP_077913310.1 | -
G3PD1: Glycerol-3-phosphate dehydrogenase (NAD) | Glycerol 3-phosphate + NAD+ ⇌ Dihydroxyacetone phosphate + H+ + NADH | cytosol | 1.1.1.94 | WP_036068887.1 | -
LPLIPAL2E180: Lysophospholipase L2 (2-acylglycerophosphoethanolamine, n-C18:0) | 2-Acyl-sn-glycero-3-phosphoethanolamine (n-C18:0) + H2O → Sn-Glycero-3-phosphoethanolamine + H+ + Octadecanoate (n-C18:0) | cytosol | 3.1.1.5 | - | -
LPLIPAL2G120: Lysophospholipase L2 (2-acylglycerophosphoglycerol, n-C12:0) | 2-Acyl-sn-glycero-3-phosphoglycerol (n-C12:0) + H2O → Dodecanoate (n-C12:0) + Glycerophosphoglycerol + H+ | cytosol | - | - | -
GPDDA4: Glycerophosphodiester phosphodiesterase (Glycerophosphoglycerol) | Glycerophosphoglycerol + H2O → Glycerol + Glycerol 3-phosphate + H+ | cytosol | 3.1.4.46 | WP_036069520.1 or WP_077913307.1 | -
LPLIPAL2G140: Lysophospholipase L2 (2-acylglycerophosphoglycerol, n-C14:0) | 2-Acyl-sn-glycero-3-phosphoglycerol (n-C14:0) + H2O → Glycerophosphoglycerol + H+ + Tetradecanoate (n-C14:0) | cytosol | - | - | -
2AGPEAT140: 2-acyl-glycerophospho-ethanolamine acyltransferase (n-C14:0) | 2-Acyl-sn-glycero-3-phosphoethanolamine (n-C14:0) + ATP + Tetradecanoate (n-C14:0) → AMP + Phosphatidylethanolamine (ditetradecanoyl, n-C14:0) + Diphosphate | cytosol | - | - | -
LPLIPAL2G160: Lysophospholipase L2 (2-acylglycerophosphoglycerol, n-C16:0) | 2-Acyl-sn-glycero-3-phosphoglycerol (n-C16:0) + H2O → Glycerophosphoglycerol + H+ + Hexadecanoate (n-C16:0) | cytosol | - | - | -
2AGPEAT160: 2-acyl-glycerophospho-ethanolamine acyltransferase (n-C16:0) | 2-Acyl-sn-glycero-3-phosphoethanolamine (n-C16:0) + ATP + Hexadecanoate (n-C16:0) → AMP + Phosphatidylethanolamine (dihexadecanoyl, n-C16:0) + Diphosphate | cytosol | 2.3.1.40 | - | -
LPLIPAL2G161: Lysophospholipase L2 (2-acylglycerophosphoglycerol, n-C16:1) | 2-Acyl-sn-glycero-3-phosphoglycerol (n-C16:1) + H2O → Glycerophosphoglycerol + H+ + Hexadecenoate (n-C16:1) | cytosol | - | - | -
2AGPEAT161: 2-acyl-glycerophospho-ethanolamine acyltransferase (n-C16:1) | 2-Acyl-sn-glycero-3-phosphoethanolamine (n-C16:1) + ATP + Hexadecenoate (n-C16:1) → AMP + Phosphatidylethanolamine (dihexadec-9enoyl, n-C16:1) + Diphosphate | cytosol | - | - | -
LPLIPAL2G180: Lysophospholipase L2 (2-acylglycerophosphoglycerol, n-C18:0) | 2-Acyl-sn-glycero-3-phosphoglycerol (n-C18:0) + H2O → Glycerophosphoglycerol + H+ + Octadecanoate (n-C18:0) | cytosol | - | - | -
LPLIPAL2G181: Lysophospholipase L2 (2-acylglycerophosphoglycerol, n-C18:1) | 2-Acyl-sn-glycero-3-phosphoglycerol (n-C18:1) + H2O → Glycerophosphoglycerol + H+ + Octadecenoate (n-C18:1) | cytosol | - | - | -
PAPA120pp: Phosphatidate phosphatase (periplasmic, n-C12:0) | H2O + 1,2-didodecanoyl-sn-glycerol 3-phosphate → 1,2-Diacyl-sn-glycerol (didodecanoyl, n-C12:0) + Phosphate | periplasm | - | - | -
PAPA140pp: Phosphatidate phosphatase (periplasmic, n-C14:0) | H2O + 1,2-ditetradecanoyl-sn-glycerol 3-phosphate → 1,2-Diacyl-sn-glycerol (ditetradecanoyl, n-C14:0) + Phosphate | periplasm | - | - | -
PAPA160pp: Phosphatidate phosphatase (periplasmic, n-C16:0) | H2O + 1,2-dihexadecanoyl-sn-glycerol 3-phosphate → 1,2-Diacyl-sn-glycerol (dihexadecanoyl, n-C16:0) + Phosphate | periplasm | 3.1.3.4 | - | -
PAPA161pp: Phosphatidate phosphatase (periplasmic, n-C16:1) | H2O + 1,2-dihexadec-9-enoyl-sn-glycerol 3-phosphate → 1,2-Diacyl-sn-glycerol (dihexadec-9-enoyl, n-C16:1) + Phosphate | periplasm | - | - | -
PAPA180pp: Phosphatidate phosphatase (periplasmic, n-C18:0) | H2O + 1,2-dioctadecanoyl-sn-glycerol 3-phosphate → 1,2-Diacyl-sn-glycerol (dioctadecanoyl, n-C18:0) + Phosphate | periplasm | - | - | -
PAPA181pp: Phosphatidate phosphatase (periplasmic, n-C18:1) | H2O + 1,2-dioctadec-11-enoyl-sn-glycerol 3-phosphate → 1,2-Diacyl-sn-glycerol (dioctadec-11-enoyl, n-C18:1) + Phosphate | periplasm | - | - | -
PGPP120pp: Phosphatidylglycerol phosphate phosphatase (periplasm, n-C14:0) | H2O + Phosphatidylglycerophosphate (didodecanoyl, n-C12:0) → Phosphatidylglycerol (didodecanoyl, n-C12:0) + Phosphate | periplasm | 3.1.3.27 | - | -
PLIPA1G120pp: Phospholipase A1 (phosphatidylglycerol, n-C12:0) (periplasm) | H2O + Phosphatidylglycerol (didodecanoyl, n-C12:0) → 2-Acyl-sn-glycero-3-phosphoglycerol (n-C12:0) + Dodecanoate (n-C12:0) + H+ | periplasm | - | - | -
PGPP140pp: Phosphatidylglycerol phosphate phosphatase (periplasm, n-C14:0) | H2O + Phosphatidylglycerophosphate (ditetradecanoyl, n-C14:0) → Phosphatidylglycerol (ditetradecanoyl, n-C14:0) + Phosphate | periplasm | - | - | -
PLIPA1G140pp: Phospholipase A1 (phosphatidylglycerol, n-C14:0) (periplasm) | H2O + Phosphatidylglycerol (ditetradecanoyl, n-C14:0) → 2-Acyl-sn-glycero-3-phosphoglycerol (n-C14:0) + H+ + Tetradecanoate (n-C14:0) | periplasm | - | - | -
PGPP160pp: Phosphatidylglycerol phosphate phosphatase (periplasm, n-C16:0) | H2O + Phosphatidylglycerophosphate (dihexadecanoyl, n-C16:0) → Phosphatidylglycerol (dihexadecanoyl, n-C16:0) + Phosphate | periplasm | 3.1.3.27 | - | -
PLIPA1G160pp: Phospholipase A1 (phosphatidylglycerol, n-C16:0) (periplasm) | H2O + Phosphatidylglycerol (dihexadecanoyl, n-C16:0) → 2-Acyl-sn-glycero-3-phosphoglycerol (n-C16:0) + H+ + Hexadecanoate (n-C16:0) | periplasm | - | - | -
PGPP161pp: Phosphatidylglycerol phosphate phosphatase (periplasm, n-C16:1) | H2O + Phosphatidylglycerophosphate (dihexadec-9-enoyl, n-C16:1) → Phosphatidylglycerol (dihexadec-9-enoyl, n-C16:1) + Phosphate | periplasm | 3.1.3.27 | - | -
PLIPA1G161pp: Phospholipase A1 (phosphatidylglycerol, n-C16:1) (periplasm) | H2O + Phosphatidylglycerol (dihexadec-9-enoyl, n-C16:1) → 2-Acyl-sn-glycero-3-phosphoglycerol (n-C16:1) + H+ + Hexadecenoate (n-C16:1) | periplasm | - | - | -
PGPP180pp: Phosphatidylglycerol phosphate phosphatase (periplasm, n-C18:0) | H2O + Phosphatidylglycerophosphate (dioctadecanoyl, n-C18:0) → Phosphatidylglycerol (dioctadecanoyl, n-C18:0) + Phosphate | periplasm | 3.1.3.27 | - | -
PLIPA1G180pp: Phospholipase A1 (phosphatidylglycerol, n-C18:0) (periplasm) | H2O + Phosphatidylglycerol (dioctadecanoyl, n-C18:0) → 2-Acyl-sn-glycero-3-phosphoglycerol (n-C18:0) + H+ + Octadecanoate (n-C18:0) | periplasm | - | - | -
PGPP181pp: Phosphatidylglycerol phosphate phosphatase (periplasm, n-C18:1) | H2O + Phosphatidylglycerophosphate (dioctadec-11-enoyl, n-C18:1) → Phosphatidylglycerol (dioctadec-11-enoyl, n-C18:1) + Phosphate | periplasm | 3.1.3.27 | - | -
PLIPA1G181pp: Phospholipase A1 (phosphatidylglycerol, n-C18:1) (periplasm) | H2O + Phosphatidylglycerol (dioctadec-11-enoyl, n-C18:1) → 2-Acyl-sn-glycero-3-phosphoglycerol (n-C18:1) + H+ + Octadecenoate (n-C18:1) | periplasm | - | - | -
PLIPA1E120pp: Phospholipase A1 (phosphatidylethanolamine, n-C12:0) (periplasm) | H2O + Phosphatidylethanolamine (didodecanoyl, n-C12:0) → 2-Acyl-sn-glycero-3-phosphoethanolamine (n-C12:0) + Dodecanoate (n-C12:0) + H+ | periplasm | - | - | -
PLIPA1E140pp: Phospholipase A1 (phosphatidylethanolamine, n-C14:0) (periplasm) | H2O + Phosphatidylethanolamine (ditetradecanoyl, n-C14:0) → 2-Acyl-sn-glycero-3-phosphoethanolamine (n-C14:0) + H+ + Tetradecanoate (n-C14:0) | periplasm | - | - | -
PLIPA1E141pp: Phospholipase A1 (phosphatidylethanolamine, n-C14:1) (periplasm) | H2O + Phosphatidylethanolamine (ditetradec-7-enoyl, n-C14:1) → 2-Acyl-sn-glycero-3-phosphoethanolamine (n-C14:1) + H+ + Tetradecenoate (n-C14:1) | periplasm | - | - | -
PLIPA1E160pp: Phospholipase A1 (phosphatidylethanolamine, n-C16:0) (periplasm) | H2O + Phosphatidylethanolamine (dihexadecanoyl, n-C16:0) → 2-Acyl-sn-glycero-3-phosphoethanolamine (n-C16:0) + H+ + Hexadecanoate (n-C16:0) | periplasm | 3.1.1.32 | - | -
PLIPA1E161pp: Phospholipase A1 (phosphatidylethanolamine, n-C16:1) (periplasm) | H2O + Phosphatidylethanolamine (dihexadec-9enoyl, n-C16:1) → 2-Acyl-sn-glycero-3-phosphoethanolamine (n-C16:1) + H+ + Hexadecenoate (n-C16:1) | periplasm | - | - | -
PLIPA1E180pp: Phospholipase A1 (phosphatidylethanolamine, n-C18:0) (periplasm) | H2O + Phosphatidylethanolamine (dioctadecanoyl, n-C18:0) → 2-Acyl-sn-glycero-3-phosphoethanolamine (n-C18:0) + H+ + Octadecanoate (n-C18:0) | periplasm | 3.1.1.32 | - | -
SO3R: Sulfite reductase | 5 H+ + 3 NADH + Sulfite → 3 H2O + Hydrogen sulfide + 3 NAD+ | cytosol | - | - | -

Genes: WP_036069684.1, WP_036070825.1, WP_077913310.1, WP_036069626.1, WP_036070248.1, WP_036072435.1, WP_036068887.1, WP_036069520.1, WP_077913307.1